MapMan bin: Cytoskeleton organisation > microfilament network > actin polymerisation > SCAR/WAVE ARP2/3-activating complex
Species: Physcomitrium patens
Database: MapMan bin assignment (PLAZA 5.0)
Identifier: 20.2.2.2
Parent bin: Cytoskeleton organisation > microfilament network > actin polymerisation
Child terms with annotated genes: Cytoskeleton organisation > microfilament network > actin polymerisation > SCAR/WAVE ARP2/3-activating complex > component PIROGI (2); Cytoskeleton organisation > microfilament network > actin polymerisation > SCAR/WAVE ARP2/3-activating complex > component NAP1 (2); Cytoskeleton organisation > microfilament network > actin polymerisation > SCAR/WAVE ARP2/3-activating complex > component BRK1 (1); Cytoskeleton organisation > microfilament network > actin polymerisation > SCAR/WAVE ARP2/3-activating complex > component SCAR (7); Cytoskeleton organisation > microfilament network > actin polymerisation > SCAR/WAVE ARP2/3-activating complex > component ABIL (2)

Cytoskeleton organisation > microfilament network > actin polymerisation > SCAR/WAVE ARP2/3-activating complex > component PIROGI (2):
- Pp3c21_8020
- Pp3c2_6040

Cytoskeleton organisation > microfilament network > actin polymerisation > SCAR/WAVE ARP2/3-activating complex > component NAP1 (2):
- LOC112275387 (putative protein NAP1)
- LOC112288647 (putative protein NAP1)

Cytoskeleton organisation > microfilament network > actin polymerisation > SCAR/WAVE ARP2/3-activating complex > component BRK1 (1):
LOC112285366

Cytoskeleton organisation > microfilament network > actin polymerisation > SCAR/WAVE ARP2/3-activating complex > component SCAR (7):
LOC112278731, Pp3c17_12560, LOC112288499, LOC112291541, LOC112275014, LOC112282488, LOC112276013

Cytoskeleton organisation > microfilament network > actin polymerisation > SCAR/WAVE ARP2/3-activating complex > component ABIL (2):
- LOC112286397 (uncharacterized LOC112286397)
- LOC112291284 (uncharacterized LOC112291284)
